A KEGG organism pathway
Organism: Rothia aeria (Prokaryotes > Bacteria > Actinomycetota > Rothia)
Derived from the reference map by orthology, which does not show that the pathway is active here.

Reactions
- Phosphatidate => CDP-diacylglycerol. CTP + Phosphatidate <=> Diphosphate + CDP-diacylglycerol (R01799, EC 2.7.7.41). Catalysed by phosphatidate cytidylyltransferase: RA11412_1221.
- sn-Glycerol 3-phosphate <=> Glycerone phosphate. sn-Glycerol 3-phosphate + NAD+ <=> Glycerone phosphate + NADH + H+ (R00842, EC 1.1.1.94). Catalysed by glycerol-3-phosphate dehydrogenase (NAD(P)+): RA11412_2099.
- 1-Acyl-sn-glycerol 3-phosphate => Phosphatidate. Phosphatidate + CoA <=> 1-Acyl-sn-glycerol 3-phosphate + Acyl-CoA (R02241, EC 2.3.1.51). Catalysed by 1-acyl-sn-glycerol-3-phosphate acyltransferase: RA11412_1381, RA11412_1700, RA11412_2100.
- sn-Glycerol 3-phosphate <=> Glycerone phosphate. sn-Glycerol 3-phosphate + NADP+ <=> Glycerone phosphate + NADPH + H+ (R00844, EC 1.1.1.94). Catalysed by glycerol-3-phosphate dehydrogenase (NAD(P)+): RA11412_2099.
- sn-Glycerol 3-phosphate <=> Glycerone phosphate. sn-Glycerol 3-phosphate + FAD <=> Glycerone phosphate + FADH2 (R00848, EC 1.1.5.3). Catalysed by glycerol-3-phosphate dehydrogenase: RA11412_1363.
- sn-Glycerol 3-phosphate => CDP-glycerol. CTP + sn-Glycerol 3-phosphate <=> Diphosphate + CDP-glycerol (R00856, EC 2.7.7.39). Catalysed by glycerol-3-phosphate cytidylyltransferase: RA11412_1138.
- CDP-diacylglycerol => Phosphatidylglycerophosphate. CDP-diacylglycerol + sn-Glycerol 3-phosphate <=> CMP + Phosphatidylglycerophosphate (R01801, EC 2.7.8.5). Catalysed by CDP-diacylglycerol---glycerol-3-phosphate 3-phosphatidyltransferase: RA11412_1266.
- Phosphatidylglycerol => Cardiolipin. 2 Phosphatidylglycerol <=> Cardiolipin + Glycerol (R07390, EC 2.7.8.-). Catalysed by cardiolipin synthase A/B: RA11412_0819.

The pathway described above: Glycerophospholipid metabolism - Rothia aeria
KEGG pathway raj00564
Class: Metabolism > Lipid metabolism
